Acetoin degradation in Acidianus brierleyi

Class: Ketone degradation. Proteins placed by automatic annotation (unreviewed entries).

Other members. Genes: DFR85_01905 (A0A2U9IC11)
